One subsystem of EMBL GEMs Treponema primitia ZAS 2, a genome-scale metabolic model of Treponema primitia ZAS 2: 5 reactions and 9 genes.
The model file names no subsystems; reactions are grouped by the subsystem or pathway that their identifiers have in BiGG, VMH, KEGG or MetaCyc, so a group may be only a fragment of its pathway.

- L-Alanine ⇌ D-Alanine in the cytosol. Alanine racemase (EC 5.1.1.1), encoded by WP_015708439.1.
- 4-Phospho-L-aspartate + H+ + Nicotinamide adenine dinucleotide phosphate - reduced → L-Aspartate 4-semialdehyde + Nicotinamide adenine dinucleotide phosphate + Phosphate in the cytosol. Aspartate semialdehyde dehydrogenase  irreversible (EC 1.2.1.11), encoded by WP_015707278.1.
- L-Aspartate + ATP + L-Glutamine + H2O → AMP + L-Asparagine + L-Glutamate + H+ + Diphosphate in the cytosol. Asparagine synthase (glutamine-hydrolysing) (EC 6.3.5.4), encoded by WP_015709663.1.
- 2-Oxoglutarate + L-Aspartate ⇌ L-Glutamate + Oxaloacetate in the cytosol. Aspartate transaminase (EC 2.6.1.1), encoded by WP_015707009.1 or WP_015707530.1 or WP_015709067.1 or WP_015709394.1 or WP_041611087.1.
- L-Aspartate → Fumarate + Ammonium in the cytosol. L-aspartase (EC 4.3.1.1), encoded by WP_015706640.1.

Subsystem: Alanine and Aspartate Metabolism